# Fructose and mannose metabolism - Bombyx mandarina (wild silkworm)
KEGG pathway bman00051
Organism: Bombyx mandarina (wild silkworm) (Eukaryotes > Animals > Insects > Lepidoptera)
Derived from the reference map by orthology, which does not show that the pathway is active here.
Class: Metabolism > Carbohydrate metabolism

## GDP-Man biosynthesis, Man => GDP-Man (module M01015, complete in this genome)
(1) D-Mannose => D-Mannose 6-phosphate. ATP + D-Mannose <=> ADP + D-Mannose 6-phosphate (R01326, EC 2.7.1.1). Catalysed by hexokinase: Hex-A (114245553), 114248692.
(2) D-Mannose 6-phosphate <=> D-Mannose 1-phosphate (R01818, EC 5.4.2.8). Catalysed by phosphomannomutase: Pmm2 (114244628).
(3) D-Mannose 1-phosphate => GDP-mannose. GTP + D-Mannose 1-phosphate <=> Diphosphate + GDP-mannose (R00885, EC 2.7.7.13). Catalysed by mannose-1-phosphate guanylyltransferase: Gmppb (114249515), Gmppa (114250709).

## GDP-L-Fuc biosynthesis, GDP-Man => GDP-L-Fuc (module M01016, complete in this genome)
(1) GDP-mannose => GDP-4-dehydro-6-deoxy-D-mannose. GDP-mannose <=> GDP-4-dehydro-6-deoxy-D-mannose + H2O (R00888, EC 4.2.1.47). Catalysed by GDPmannose 4,6-dehydratase: Gmd (114244436).
(2) GDP-4-dehydro-6-deoxy-D-mannose => GDP-L-fucose. GDP-L-fucose + NADP+ <=> GDP-4-dehydro-6-deoxy-D-mannose + NADPH + H+ (R05692, EC 1.1.1.271). Catalysed by GDP-L-fucose synthase: Gmer (114253454).

## Further reactions
- D-Fructose 6-phosphate <=> D-Mannose 6-phosphate. D-Mannose 6-phosphate <=> D-Fructose 6-phosphate (R00772, EC 5.3.1.8). Catalysed by mannose-6-phosphate isomerase: Mpi (114239924).
- D-Fructose => D-Fructose 6-phosphate. ATP + D-Fructose <=> ADP + D-Fructose 6-phosphate (R00760, EC 2.7.1.1). Catalysed by hexokinase: Hex-A, 114248692.
- D-Fructose 6-phosphate => D-Fructose 1,6-bisphosphate. ATP + D-Fructose 6-phosphate <=> ADP + D-Fructose 1,6-bisphosphate (R00756, EC 2.7.1.11). Catalysed by 6-phosphofructokinase 1: Pfk (114247670).
- D-Fructose 1,6-bisphosphate => D-Fructose 6-phosphate. D-Fructose 1,6-bisphosphate + H2O <=> D-Fructose 6-phosphate + Orthophosphate (R00762, EC 3.1.3.11). Catalysed by fructose-1,6-bisphosphatase I: fbp (114251108).
- D-Fructose 1,6-bisphosphate <=> D-Glyceraldehyde 3-phosphate. D-Fructose 1,6-bisphosphate <=> Glycerone phosphate + D-Glyceraldehyde 3-phosphate (R01068, EC 4.1.2.13). Catalysed by fructose-bisphosphate aldolase, class I: 114252769, Ald1 (114252770).
- D-Glyceraldehyde 3-phosphate <=> Glycerone phosphate (R01015, EC 5.3.1.1). Catalysed by triosephosphate isomerase (TIM): Tpi (114244543).
- beta-D-Fructose 2,6-bisphosphate => D-Fructose 6-phosphate. beta-D-Fructose 2,6-bisphosphate + H2O <=> D-Fructose 6-phosphate + Orthophosphate (R00763, EC 3.1.3.46). Catalysed by 6-phosphofructo-2-kinase / fructose-2,6-biphosphatase 3: 114250136; 6-phosphofructo-2-kinase / fructose-2,6-biphosphatase 2: Pfrx (114247229).
- D-Fructose 1-phosphate <=> Glycerone phosphate + D-Glyceraldehyde (R02568, EC 4.1.2.13). Catalysed by fructose-bisphosphate aldolase, class I: 114252769, Ald1.
- beta-D-Fructose 2,6-bisphosphate => beta-D-Fructose 6-phosphate. beta-D-Fructose 2,6-bisphosphate + H2O <=> beta-D-Fructose 6-phosphate + Orthophosphate (R02731, EC 3.1.3.46). Catalysed by 6-phosphofructo-2-kinase / fructose-2,6-biphosphatase 3: 114250136.
- D-Sorbitol <=> D-Fructose. D-Sorbitol + NAD+ <=> D-Fructose + NADH + H+ (R00875, EC 1.1.1.14). Catalysed by L-iditol 2-dehydrogenase: 114240252, 114240255, 114240312.
- D-Sorbitol <=> alpha-D-Glucose. D-Sorbitol + NADP+ <=> alpha-D-Glucose + NADPH + H+ (R01787, EC 1.1.1.21). Catalysed by aldehyde reductase: 114243833, 114248479.
- alpha-D-Glucose <=> D-Fructose (R00878, EC 5.3.1.5). Catalysed by xylose isomerase: 114249510.
- L-Fuconate => 2-Dehydro-3-deoxy-L-fuconate. L-Fuconate <=> 2-Dehydro-3-deoxy-L-fuconate + H2O (R03688, EC 4.2.1.68). Catalysed by L-fuconate dehydratase: 114252051.

## Modules complete in this genome
- GDP-L-Fuc biosynthesis, GDP-Man => GDP-L-Fuc (M01016)
- GDP-Man biosynthesis, Man => GDP-Man (M01015)
- GDP-Man biosynthesis, Fru-6P => GDP-Man (M01000)
